Organism: Agrilutibacter terrestris. Proteins placed by automatic annotation (unreviewed entries).

Member: alpha,alpha-trehalose-phosphate synthase (UDP-forming) (EC 2.4.1.15). Genes: otsA (H8B22_03540, A0A7H0FZ43)
  D-glucose 6-phosphate + UDP-alpha-D-glucose = alpha,alpha-trehalose 6-phosphate + UDP + H(+) [RHEA:18889]
Member: trehalose-phosphatase (EC 3.1.3.12). Genes: otsB (H8B22_03530, A0A7H0FZ41)
  alpha,alpha-trehalose 6-phosphate + H2O = alpha,alpha-trehalose + phosphate [RHEA:23420]

Pathway: trehalose biosynthesis (glycan biosynthesis) in Agrilutibacter terrestris.
